FLT3 Signaling

Organism: Mus musculus
Source: Reactome R-MMU-9607240; GO: cytokine-mediated signaling pathway (GO:0019221)

Inferred computationally, by protein orthology, from the curated human pathway; names of forms and residue numbers follow that pathway's proteins.

Evidence (PubMed): 25992210

Parent pathway: Cytokine Signaling in Immune system
Child pathways:
- Negative regulation of FLT3
- FLT3 signaling through SRC family kinases

Steps, following the curated links (steps without a link are placed after those that make their inputs):

(1) FLT3LG dimer binds FLT3
Equation: FLT3LG dimer [extracellular region] + FLT3 [plasma membrane] => FLT3LG dimer:FLT3 [plasma membrane]
Where:
  FLT3LG dimer = complex of 2 FLT3LG
  FLT3LG dimer:FLT3 = complex of FLT3LG dimer, FLT3
Evidence (PubMed): 10974037, 25992210, 7692230, 10080542, 21389326, 17124058, 11027663, 10482988, 8145851
Followed by: step 2

(2) FLT3LG dimer:FLT3 binds FLT3
Equation: FLT3LG dimer:FLT3 + FLT3 => FLT3LG dimer:FLT3 dimer
Location: plasma membrane
Where:
  FLT3LG dimer:FLT3 dimer = complex of FLT3LG dimer:FLT3, FLT3
Evidence (PubMed): 21389326, 8145851
Followed by: step 3

(3) FLT3LG dimer:FLT3 dimer autophosphorylates
Equation: FLT3LG dimer:FLT3 dimer [plasma membrane] + 12 ATP [cytosol] => 12 ADP [cytosol] + Active FLT3 [plasma membrane]
Catalyst: FLT3LG dimer:FLT3 dimer [plasma membrane], protein tyrosine kinase activity (active unit: FLT3) (EC 2.7.10.2)
Inhibited by: FLT3:FLT3-binding type II TKIs [plasma membrane] | FLT3LG dimer:FLT3:FLT3-binding type I TKIs [plasma membrane]
Where:
  Active FLT3 = complex of FLT3LG dimer, 2 phospho-Autophosphorylated FLT3 (Flt3)
  phospho-Autophosphorylated FLT3 (Flt3): with O4'-phospho-L-tyrosine at 589, O4'-phospho-L-tyrosine at 591, O4'-phospho-L-tyrosine at 599, O4'-phospho-L-tyrosine at 768, O4'-phospho-L-tyrosine at 955, O4'-phospho-L-tyrosine at 969
  FLT3:FLT3-binding type II TKIs = complex of FLT3, type II FLT3-binding TKIs
  type II FLT3-binding TKIs = any of AP24534, AC220, sorafenib, PLX3397, MLN518, XL184, Sutent
  AP24534 = ponatinib [Guide to Pharmacology:5890]
  AC220 = quizartinib [Guide to Pharmacology:5658]
  sorafenib = sorafenib [Guide to Pharmacology:5711]
  PLX3397 = pexidartinib [Guide to Pharmacology:8710]
  MLN518 = tandutinib [Guide to Pharmacology:5695]
  XL184 = cabozantinib [Guide to Pharmacology:5887]
  Sutent = sunitinib [Guide to Pharmacology:5713]
  FLT3LG dimer:FLT3:FLT3-binding type I TKIs = complex of FLT3LG dimer:FLT3, type I FLT3-binding TKIs
  type I FLT3-binding TKIs = any of ARO-002, PKC412, ASP2215, SP924, SU5416, KW-2449, ABT 869, R 406, TTT-3002
  ARO-002 = crenolanib [Guide to Pharmacology:7882]
  PKC412 = midostaurin [Guide to Pharmacology:5702]
  ASP2215 = gilteritinib [Guide to Pharmacology:8708]
  SP924 = lestaurtinib [Guide to Pharmacology:5672]
  SU5416 = semaxanib [Guide to Pharmacology:5056]
  KW-2449 = KW-2449 [Guide to Pharmacology:5691]
  ABT 869 = linifanib [Guide to Pharmacology:5657]
  R 406 = tamatinib [Guide to Pharmacology:5706]
  TTT-3002 = TTT-3002 [Guide to Pharmacology:11134]
Evidence (PubMed): 19477218, 16684964, 19438505
Followed by: step 4, step 8, step 9
Leads on, in another pathway, to: Active FLT3 binds to SH2B3 (in Negative regulation of FLT3); Active FLT3 binds to SLA2 (in Negative regulation of FLT3); Active FLT3 binds to SOCS2 (in Negative regulation of FLT3); Active FLT3 binds to SYK (in FLT3 signaling through SRC family kinases); Active FLT3 binds to SLA (in Negative regulation of FLT3); Active FLT3 binds to CBL (in Negative regulation of FLT3); Active FLT3 binds to ABL2 (in Negative regulation of FLT3); PTPRJ dephosphorylates active FLT3 (in Negative regulation of FLT3); Active FLT3 binds to LCK (in FLT3 signaling through SRC family kinases); Active FLT3 binds to CSK (in Negative regulation of FLT3); Active FLT3 binds to SOCS6 (in Negative regulation of FLT3)

(4) Active FLT3 binds to GRB10
Equation: GRB10 [cytosol] + Active FLT3 [plasma membrane] => active FLT3:GRB10 [plasma membrane]
Where:
  active FLT3:GRB10 = complex of GRB10, Active FLT3
Evidence (PubMed): 23246379, 31066629
Followed by: step 5

(5) FLT3 phosphorylates GRB10
Equation: ATP [cytosol] + active FLT3:GRB10 [plasma membrane] => ADP [cytosol] + active FLT3:p-Y GRB10 [plasma membrane]
Catalyst: active FLT3:GRB10 [plasma membrane], protein tyrosine kinase activity (active unit: FLT3) (EC 2.7.10.2)
Where:
  active FLT3:p-Y GRB10 = complex of Active FLT3, phospho-Grb10
  phospho-Grb10: with O4'-phospho-L-tyrosine
Evidence (PubMed): 23246379
Followed by: step 6

(6) Active FLT3:p-Y-GRB10 binds PIK3R1
Equation: PIK3R1 [cytosol] + active FLT3:p-Y GRB10 [plasma membrane] => active FLT3:p-Y GRB10:PIK3R1 [plasma membrane]
Where:
  active FLT3:p-Y GRB10:PIK3R1 = complex of PIK3R1, Active FLT3, phospho-Grb10
Evidence (PubMed): 23246379
Followed by: step 7

(7) Active FLT3:p-Y GRB10:PIK3R1 binds PIK3CA
Equation: Pik3ca [cytosol] + active FLT3:p-Y GRB10:PIK3R1 [plasma membrane] => active FLT3:p-Y GRB10:PI3K [plasma membrane]
Where:
  active FLT3:p-Y GRB10:PI3K = complex of PIK3R1, Pik3ca, Active FLT3, phospho-Grb10
Evidence (PubMed): 23246379, 31066629

(8) Active FLT3 binds to GRAP2
Equation: Active FLT3 [plasma membrane] + GRAP2 [cytosol] => active FLT3:GRAP2 [plasma membrane]
Where:
  active FLT3:GRAP2 = complex of Active FLT3, GRAP2
Evidence (PubMed): 26895103, 31066629

(9) Active FLT3 phosphorylates CDKN1B
Equation: CDKN1B + ATP => ADP + phospho-Cdkn1b {O4'-phospho-L-tyrosine at 88}
Location: cytosol
Catalyst: Active FLT3 [plasma membrane], protein tyrosine kinase activity (EC 2.7.10.2)
Evidence (PubMed): 28522571, 10323868, 17254966

(10) Active FLT3:GRB2 binds SOS1
Equation: SOS1 [cytosol] + Active FLT3: GRB2 [plasma membrane] => Active FLT3:GRB2:SOS1 [plasma membrane]
Where:
  Active FLT3: GRB2 = complex of GRB2-1, Active FLT3
  Active FLT3:GRB2:SOS1 = complex of SOS1, Active FLT3: GRB2
Evidence (PubMed): 8479541
Followed by: step 11

(11) SOS1-mediated nucleotide exchange of RAS downstream of FLT3
Equation: GTP [cytosol] + p21 RAS:GDP [plasma membrane] => p21 RAS:GTP [plasma membrane] + GDP [cytosol]
Catalyst: Active FLT3:GRB2:SOS1 [plasma membrane], guanyl-nucleotide exchange factor activity (active unit: SOS1)
Where:
  p21 RAS:GDP = complex of mature p21 RAS, GDP
  mature p21 RAS = any of S-Farn-Me-PalmS KRAS4A (Kras), S-Farn-Me PalmS NRAS (Nras), S-Farn-Me-2xPalmS HRAS (Hras), S-Farn-Me KRAS4B (Kras)
  S-Farn-Me-PalmS KRAS4A (Kras): with S-farnesyl-L-cysteine methyl ester at 186, S-palmitoyl-L-cysteine at 180
  S-Farn-Me PalmS NRAS (Nras): with S-farnesyl-L-cysteine methyl ester at 186, S-palmitoyl-L-cysteine at 181
  S-Farn-Me-2xPalmS HRAS (Hras): with S-farnesyl-L-cysteine methyl ester at 186, S-palmitoyl-L-cysteine at 181, S-palmitoyl-L-cysteine at 184
  S-Farn-Me KRAS4B (Kras): with S-farnesyl-L-cysteine methyl ester at 185
  p21 RAS:GTP = complex of mature p21 RAS, GTP
Evidence (PubMed): 8493579
Leads on, in another pathway, to: RAF/MAP kinase cascade; "Activator" RAF:YWHAB dimer binds RAS:GTP (in RAF activation)

(12) AKT phosphorylates FOXO3 downstream of FLT3
Equation: FOXO3 + 3 ATP => 3 ADP + phospho-Foxo3 {O-phospho-L-serine at 253, O-phospho-L-serine at 315, O-phospho-L-threonine at 32}
Location: nucleoplasm
Catalyst: Active AKT, protein serine/threonine kinase activity (EC 2.7.11.-)
Where:
  Active AKT = any of p-T308,S473-AKT1 (Akt1), p-T309,S474-AKT2 (Akt2), p-T305,S472-AKT3 (Akt3)
  p-T308,S473-AKT1 (Akt1): with O-phospho-L-threonine at 308, O-phospho-L-serine at 473
  p-T309,S474-AKT2 (Akt2): with O-phospho-L-threonine at 309, O-phospho-L-serine at 474
  p-T305,S472-AKT3 (Akt3): with O-phospho-L-threonine at 305, O-phospho-L-serine at 472
Evidence (PubMed): 29309929, 31066629, 16266983, 18391968, 14981546, 10102273
Followed by: step 13

(13) AKT-phosphorylated FOXO3 translocates to cytosol
Equation: phospho-Foxo3 {O-phospho-L-serine at 253, O-phospho-L-serine at 315, O-phospho-L-threonine at 32} [nucleoplasm] => phospho-Foxo3 {O-phospho-L-serine at 253, O-phospho-L-serine at 315, O-phospho-L-threonine at 32} [cytosol]
Evidence (PubMed): 29309929, 31066629, 18391968, 14981546

(14) Active FLT3:GRB2:p-GAB2:PIK3R1 binds PIK3CA
Equation: Pik3ca [cytosol] + Active FLT3:GRB2:p-Y-GAB2:PIK3R1 [cytosol] => Active FLT3:GRB2:p-Y GAB2:PI3K [plasma membrane]
Where:
  Active FLT3:GRB2:p-Y-GAB2:PIK3R1 = complex of Active FLT3:GRB2:p-Y-GAB2, PIK3R1
  Active FLT3:GRB2:p-Y-GAB2 = complex of phospho-Gab2 {O4'-phospho-L-tyrosine}, Active FLT3: GRB2
  Active FLT3:GRB2:p-Y GAB2:PI3K = complex of Pik3ca, Active FLT3:GRB2:p-Y-GAB2:PIK3R1
Evidence (PubMed): 31066629, 9918857, 21827948, 11027663, 19438505, 19805105

Participating genes (sub-pathways included) (32): Abl2, Akt1, Akt2, Akt3, Cbl, Cdkn1b, Csk, Flt3, Flt3l, Foxo3, Gab2, Grap2, Grb10, Grb2, Hras, Kras, Lck, Nras, Pik3ca, Pik3r1, Ptprj, Rps27a, Sh2b3, Sla, Sla2, Socs2, Socs6, Sos1, Syk, Uba52, Ubb, Ubc